FMN biosynthesis in Adonisia turfae CCMR0081

Class: Cofactor biosynthesis. Proteins placed by automatic annotation (unreviewed entries).

Sub-pathway: FMN from riboflavin (ATP route)
Step 1 of 1: riboflavin kinase (EC 2.7.1.26); FAD synthase (EC 2.7.7.2). Genes: DXZ20_13660 (A0A6M0RKF6)
  riboflavin + ATP = FMN + ADP + H(+) [RHEA:14357]
  FMN + ATP + H(+) = FAD + diphosphate [RHEA:17237]
